Transport, Outer Membrane in Oceanicaulis alexandrii DSM 11625
Subsystem of EMBL GEMs Oceanicaulis alexandrii DSM 11625, a genome-scale metabolic model of Oceanicaulis alexandrii DSM 11625. It holds 23 reactions and 15 genes.
The model file names no subsystems; reactions are grouped by the subsystem or pathway that their identifiers have in BiGG, VMH, KEGG or MetaCyc, so a group may be only a fragment of its pathway.

1. 3-methylbutanoic acid transport via diffusion (extracellular to periplasm) (3MBtex)
   3-Methylbutanoic acid [extracellular space] <=> 3-Methylbutanoic acid [periplasm]
   Genes: WP_022700131.1

2. 3OXOADPt LPAREN ex RPAREN (3OXOADPt_ex)
   3-Oxoadipate [extracellular space] <=> 3-Oxoadipate [periplasm]

3. 4-Hydroxybenzoate transport (extracellular) (4HBZtex)
   4-Hydroxybenzoate [extracellular space] <=> 4-Hydroxybenzoate [periplasm]
   Genes: WP_022700131.1

4. Arsenate transporter (extracellular to periplasm) (ASO4tex)
   Arsenate [extracellular space] <=> Arsenate [periplasm]
   Genes: WP_022700131.1

5. Butanol transport via diffusion (extracellular to periplasm) (BTOHtex)
   Butanol [extracellular space] <=> Butanol [periplasm]
   Genes: WP_022700131.1

6. Fatty acid (dodecanoate) transport via facilitated irreversible diffusion (extracellular to periplasm) (DDCAtexi)
   Dodecanoate (n-C12:0) [extracellular space] => Dodecanoate (n-C12:0) [periplasm]
   Genes: WP_022701883.1

7. Fe-enterobactin transport via ton system (extracellular) (FEENTERtonex)
   Fe-enterobactin [extracellular space] + H+ [periplasm] => H+ [cytosol] + Fe-enterobactin [periplasm]
   Genes: (WP_022700401.1 and WP_022700402.1 and WP_028284662.1) or (WP_022700225.1 and WP_022700401.1 and WP_022700402.1 and WP_022701413.1) or (WP_022700225.1 and WP_022700401.1 and WP_022700402.1 and WP_022702244.1)

8. Guanine transport via diffusion (extracellular to periplasm) (GUAtex)
   Guanine [extracellular space] <=> Guanine [periplasm]
   Genes: WP_022700131.1

9. Hexadecanoate transport via facilitated irreversible diffusion (extracellular to periplasm) (HDCAtexi)
   Hexadecanoate (n-C16:0) [extracellular space] => Hexadecanoate (n-C16:0) [periplasm]
   Genes: WP_022701883.1

10. Hexadecenoate transport via facilitated irreversible diffusion (extracellular to periplasm) (HDCEAtexi)
   Hexadecenoate (n-C16:1) [extracellular space] => Hexadecenoate (n-C16:1) [periplasm]
   Genes: WP_022701883.1

11. 4-hydroxyphenylacetate transport via diffusion (extracellular to periplasm) (HPAtex)
   4-Hydroxyphenylacetate [extracellular space] <=> 4-Hydroxyphenylacetate [periplasm]
   Genes: WP_084683516.1

12. KDO(2)-lipid IV A transport via vector (periplasm to extracellular) (K2L4Atex)
   KDO(2)-lipid IV(A) [periplasm] => KDO(2)-lipid IV(A) [extracellular space]

13. Octadecanoate transport via facilitated irreversible diffusion (extracellular to periplasm) (OCDCAtexi)
   Octadecanoate (n-C18:0) [extracellular space] => Octadecanoate (n-C18:0) [periplasm]
   Genes: WP_022701883.1

14. Octadecenoate (n-C18:1) transport via facilitated irreversible diffusion (extracellular to periplasm) (OCDCEAtexi)
   Octadecenoate (n-C18:1) [extracellular space] => Octadecenoate (n-C18:1) [periplasm]
   Genes: WP_022701883.1

15. Oxalate:Formate antiporter (extracellular to periplasm) (OXFOtex)
   Oxalate [extracellular space] <=> Oxalate [periplasm]
   Genes: WP_022700131.1

16. Salmochelin S4 Fe III transport via ton system extracellular (SALCHS4FEtonex)
   H+ [periplasm] + Salmochelin-S4-Fe-III [extracellular space] => H+ [cytosol] + Salmochelin-S4-Fe-III [periplasm]
   Genes: (WP_022700225.1 and WP_022700401.1 and WP_022700402.1 and WP_022700559.1) or (WP_022700225.1 and WP_022700401.1 and WP_022700402.1 and WP_022701413.1) or (WP_022700225.1 and WP_022700401.1 and WP_022700402.1 and WP_022701448.1) or (WP_022700225.1 and WP_022700401.1 and WP_022700402.1 and WP_022702244.1)

17. Toluene  outer membrane porin transport (TOLtex)
   Toluene [extracellular space] <=> Toluene [periplasm]
   Genes: WP_022700131.1

18. Tetradecanoate transport via facilitated irreversible diffusion (extracellular to periplasm) (TTDCAtexi)
   Tetradecanoate (n-C14:0) [extracellular space] => Tetradecanoate (n-C14:0) [periplasm]
   Genes: WP_022701883.1

19. Tetradecenoate transport via facilitated irreversible diffusion (extracellular to periplasm) (TTDCEAtexi)
   Tetradecenoate (n-C14:1) [extracellular space] => Tetradecenoate (n-C14:1) [periplasm]
   Genes: WP_022701883.1

20. Novobiocin transport via diffusion (extracellular to periplasm) (NOVBCNtex)
   Novobiocin [extracellular space] <=> Novobiocin [periplasm]
   Genes: none (spontaneous)

21. Novobiocin transport via TolC system (NOVBCNtpp)
   H+ [periplasm] + Novobiocin [periplasm] => H+ [cytosol] + Novobiocin [extracellular space]
   Genes: (WP_022699761.1 and WP_022699844.1 and WP_022701874.1) or (WP_022699844.1 and WP_022701050.1 and WP_022701874.1)

22. Rifampin transport via diffusion (extracellular to periplasm) (RFAMPtex)
   Rifampin [extracellular space] <=> Rifampin [periplasm]
   Genes: none (spontaneous)

23. Rifampin transport via TolC system (RFAMPtpp)
   H+ [periplasm] + Rifampin [periplasm] => H+ [cytosol] + Rifampin [extracellular space]
   Genes: (WP_022699761.1 and WP_022699844.1 and WP_022701874.1) or (WP_022699844.1 and WP_022701050.1 and WP_022701874.1)